Renin secretion - Panthera pardus (leopard)
KEGG pathway ppad04924
Organism: Panthera pardus (leopard) (Eukaryotes > Animals > Mammals > Carnivora)
Genes are placed on KEGG's reference pathway by orthology. The organism may not use every step.
Class: Organismal Systems > Endocrine system

The aspartyl-protease renin is the key regulator of the renin-angiotensin-aldosterone system, which is critically involved in extracellular fluid volume and blood pressure homeostasis of the body. Renin is synthesized, stored in, and released into circulation by the juxtaglomerular (JG) cells of the kidney. Secretion of renin from JG cells at the organ level is controlled by the four main mechanisms: the sympathetic nervous system, the local JG apparatus baroreflex, the macula densa mechanism, and several hormones acting locally within the JG apparatus. Renin secretion at the level of renal JG cells appears to be controlled mainly by classic second messengers, namely cAMP, cGMP, and free cytosolic calcium concentration. While cAMP generally stimulates renin release and the intracellular calcium concentration suppresses the exocytosis of renin, the effects of cGMP in the regulation of the renin system are more complex as it both may stimulate or inhibit renin release.

## Interactions and regulation (reference wiring, genes placed by orthology)
* Key: -> activation, -| inhibition, => induced expression, =| repressed expression, --- binding, -+- dissociation, ..> indirect effect, -/- lost interaction, ... state change.
* L-Adrenaline -> ADRB1/ADRB2/ADRB3
* ADRB1/ADRB2/ADRB3 -> 109253465 [GNAS]/109253466 [GNAS]
* 109253465 [GNAS]/109253466 [GNAS] -> ADCY5/ADCY6
* ADCY5/ADCY6 -> 3',5'-Cyclic AMP
* 3',5'-Cyclic AMP -> PRKACB/PRKACA
* PRKACB/PRKACA -> CREB1; KCNMA1
* CREB1 => REN
* L-Noradrenaline -> ADRB1/ADRB2/ADRB3
* Prostaglandin E2 -> PTGER2/PTGER4
* PTGER2/PTGER4 -> 109253465 [GNAS]/109253466 [GNAS]
* Adenosine -> ADORA1
* ADORA1 -> GNAI2/GNAI1/GNAI3
* GNAI2/GNAI1/GNAI3 -| ADCY5/ADCY6
* ADCYAP1 -> ADCYAP1R1
* ADCYAP1R1 -> 109253465 [GNAS]/109253466 [GNAS]
* AQP1 -> PTGER2/PTGER4 (indirect effect)
* Calcium cation -| ADCY5/ADCY6
* EDN1/EDN2/EDN3 -> EDNRA
* EDNRA -> GNAQ
* EDNRA -| KCNJ2
* GNAQ -> PLCB3 group (PLCB3, PLCB2, PLCB4, PLCB1)
* PLCB3 group -> D-myo-Inositol 1,4,5-trisphosphate
* D-myo-Inositol 1,4,5-trisphosphate -> ITPR1/ITPR2/ITPR3
* AGTR1 -> Angiotensin II
* AGTR1 -> GNAQ
* Calcium cation -> PDE1B/PDE1C/PDE1A; CALM2 group (CALM2, CALM3, CALML4, CALML6, CALM1, 109257442 [CALM], 109262226 [CALM], 109273783 [CALM], 109273784 [CALM], 109273854 [CALM])
* CALM2 group -> PPP3CA group (PPP3CA, PPP3CC, PPP3R1, PPP3R2)
* Nitric oxide -> GUCY1A1/GUCY1A2/GUCY1B1
* GUCY1A1/GUCY1A2/GUCY1B1 -> 3',5'-Cyclic GMP
* 3',5'-Cyclic GMP -| PDE3A/PDE3B
* NPPA -> NPR1
* NPR1 -> 3',5'-Cyclic GMP

## Genes
* 109277113: peptidyl-dipeptidase A [K01283; EC 3.4.15.1]
* 109277114: peptidyl-dipeptidase A [K01283; EC 3.4.15.1]
* CTSB (109262395): cathepsin B isoform X1 [K01363; EC 3.4.22.1]
* REN (109256860): renin isoform X1 [K01380; EC 3.4.23.15]
* CALM2 (109246761): calmodulin [K02183]
* CALM3 (109253192): calmodulin isoform X1 [K02183]
* 109257442: calmodulin-alpha-like [K02183]
* 109262226: calmodulin-like [K02183]
* CALML4 (109262791): calmodulin-like protein 4 isoform X1 [K02183]
* 109273783: calmodulin-like protein 3 [K02183]
* 109273784: calmodulin-like [K02183]
* 109273854: calmodulin-like protein 6 [K02183]
* CALML6 (109273951): calmodulin-like protein 6 isoform X1 [K02183]
* CALM1 (109274449): calmodulin [K02183]
* ADRB1 (109272931): beta-1 adrenergic receptor [K04141]
* ADRB2 (109275924): beta-2 adrenergic receptor isoform X1 [K04142]
* ADRB3 (109262316): adrenergic receptor beta-3 [K04143]
* AGTR1 (109260696): type-1 angiotensin II receptor [K04166]
* EDNRA (109250080): endothelin-1 receptor [K04197]
* PTGER2 (109268475): prostaglandin E2 receptor EP2 subtype [K04259]
* PTGER4 (109275838): prostaglandin E receptor 4 [K04261]
* ADORA1 (109256643): adenosine receptor A1 [K04265]
* PRKACB (109246175): cAMP-dependent protein kinase catalytic subunit beta isoform X1 [K04345; EC 2.7.11.11]
* PRKACA (109253991): cAMP-dependent protein kinase catalytic subunit alpha isoform X1 [K04345; EC 2.7.11.11]
* PPP3CA (109247332): serine/threonine-protein phosphatase 2B catalytic subunit alpha isoform isoform X1 [K04348; EC 3.1.3.16]
* PPP3CC (109277349): serine/threonine-protein phosphatase 2B catalytic subunit gamma isoform isoform X1 [K04348; EC 3.1.3.16]
* ADCYAP1R1 (109263931): pituitary adenylate cyclase-activating polypeptide type I receptor isoform X1 [K04587]
* GNAI2 (109247840): guanine nucleotide-binding protein G(i) subunit alpha-2 [K04630]
* GNAI1 (109268145): guanine nucleotide-binding protein G(i) subunit alpha-1 [K04630]
* GNAI3 (109272000): guanine nucleotide-binding protein G(k) subunit alpha [K04630]
* 109253465: guanine nucleotide-binding protein G(s) subunit alpha [K04632]
* 109253466: guanine nucleotide-binding protein G(s) subunit alpha [K04632]
* GNAQ (109275364): guanine nucleotide-binding protein G(q) subunit alpha isoform X1 [K04634]
* CACNA1C (109276255): voltage-dependent L-type calcium channel subunit alpha-1C isoform X1 [K04850]
* CACNA1D (109247930): voltage-dependent L-type calcium channel subunit alpha-1D isoform X1 [K04851]
* CACNA1F (109248097): voltage-dependent L-type calcium channel subunit alpha-1F isoform X1 [K04853]
* CACNA1S (109256096): voltage-dependent L-type calcium channel subunit alpha-1S [K04857]
* KCNMA1 (109264456): potassium large conductance calcium-activated channel subfamily M alpha member 1 [K04936]
* ITPR1 (109254652): inositol 1,4,5-trisphosphate receptor type 1 isoform X1 [K04958]
* ITPR2 (109268756): inositol 1,4,5-trisphosphate receptor type 2 isoform X1 [K04959]
* ITPR3 (109271454): inositol 1,4,5-trisphosphate receptor type 3 isoform X1 [K04960]
* KCNJ2 (109277022): potassium inwardly-rectifying channel subfamily J member 2 [K04996]
* CLCA1 (109246213): calcium-activated chloride channel regulator 1 [K05027]
* CLCA2 (109246211): calcium-activated chloride channel regulator 2 [K05028]
* CLCA4 (109246214): calcium-activated chloride channel regulator 3/4 [K05030]
* 109246281: calcium-activated chloride channel regulator 3/4 [K05030]
* EDN3 (109253362): endothelin-3 [K05227]
* ADCYAP1 (109248572): pituitary adenylate cyclase-activating polypeptide isoform X1 [K05262]
* PLCB3 (109246661): 1-phosphatidylinositol 4,5-bisphosphate phosphodiesterase beta-3 isoform X1 [K05858; EC 3.1.4.11]
* PLCB2 (109263166): 1-phosphatidylinositol 4,5-bisphosphate phosphodiesterase beta-2 isoform X1 [K05858; EC 3.1.4.11]
* PLCB4 (109274721): 1-phosphatidylinositol 4,5-bisphosphate phosphodiesterase beta-4 isoform X1 [K05858; EC 3.1.4.11]
* PLCB1 (109274722): 1-phosphatidylinositol 4,5-bisphosphate phosphodiesterase beta-1 isoform X1 [K05858; EC 3.1.4.11]
* CREB1 (109265159): cyclic AMP-responsive element-binding protein 1 isoform X1 [K05870]
* PPP3R1 (109262013): calcineurin subunit B type 1 isoform X1 [K06268]
* PPP3R2 (109270050): calcineurin subunit B type 2 [K06268]
* ADCY5 (109266493): adenylate cyclase type 5 isoform X1 [K08045; EC 4.6.1.1]
* ADCY6 (109249043): adenylate cyclase type 6 [K08046; EC 4.6.1.1]
* AGT (109248942): angiotensinogen [K09821]
* AQP1 (109263928): aquaporin-1 [K09864]
* GUCY1A1 (109262490): guanylate cyclase soluble subunit alpha-3 [K12318; EC 4.6.1.2]
* GUCY1A2 (109278730): guanylate cyclase soluble subunit alpha-2 [K12318; EC 4.6.1.2]
* GUCY1B1 (109262488): guanylate cyclase soluble subunit beta-1 isoform X1 [K12319; EC 4.6.1.2]
* NPR1 (109256259): atrial natriuretic peptide receptor 1 isoform X1 [K12323; EC 4.6.1.2]
* NPPA (109274120): natriuretic peptides A [K12334]
* PDE3B (109271173): cGMP-inhibited 3',5'-cyclic phosphodiesterase B [K13296; EC 3.1.4.17]
* PDE1B (109249259): calcium/calmodulin-dependent 3',5'-cyclic nucleotide phosphodiesterase 1B isoform X1 [K13755; EC 3.1.4.17]
* PDE1C (109263935): calcium/calmodulin-dependent 3',5'-cyclic nucleotide phosphodiesterase 1C isoform X1 [K13755; EC 3.1.4.17]
* PDE1A (109274012): calcium/calmodulin-dependent 3',5'-cyclic nucleotide phosphodiesterase 1A isoform X1 [K13755; EC 3.1.4.17]
* ORAI1 (109277687): calcium release-activated calcium channel protein 1 [K16056]
* EDN1 (109249630): endothelin-1 isoform X1 [K16366]
* EDN2 (109254884): endothelin-2 [K16367]
* PDE3A (109268687): cGMP-inhibited 3',5'-cyclic phosphodiesterase A isoform X1 [K19021; EC 3.1.4.17]
* PRKG2 (109276981): cGMP-dependent protein kinase 2 isoform X1 [K19477; EC 2.7.11.12]
